A KEGG organism pathway
Organism: Rhizophagus irregularis (Eukaryotes > Fungi > Fungi incertae sedis > Mucoromycota)
The steps and any description are KEGG's general ones. This genome's genes are matched to them by orthology.

Interactions and regulation (reference wiring, genes placed by orthology):
- OCT59_018615 [VAMP4] activates OCT59_017305 [STX1B_2_3].
- OCT59_029596 [BET1] activates OCT59_020505 [STX5].

Genes:
- OCT59_017305: uncharacterized protein [K08486]
- OCT59_020505: uncharacterized protein [K08490]
- OCT59_016701: uncharacterized protein [K08495]
- OCT59_029596: uncharacterized protein [K08504]
- OCT59_010933: uncharacterized protein [K08507]
- OCT59_018615: SNAP receptor synaptobrevin [K08513]
- OCT59_012226: uncharacterized protein [K08515]
- OCT59_010990: uncharacterized protein [K08516]

This pathway is SNARE interactions in vesicular transport - Rhizophagus irregularis.
KEGG pathway rie04130
Class: Genetic Information Processing > Folding, sorting and degradation
